Vancomycin resistance - Micromonospora chalcea
KEGG pathway mchl01502
Organism: Micromonospora chalcea (Prokaryotes > Bacteria > Actinomycetota > Micromonospora)
Projected from a reference pathway through KEGG orthologs, so not all of it need apply to this organism.
Class: Human Diseases > Drug resistance: antimicrobial

Vancomycin (VCM) is a glycopeptide antibiotic agent that inhibits the synthesis of peptidolgycan in the production of bacterial cell walls. It is active in most Gram-positive bacteria and acts by binding to the D-Ala-D-Ala C-terminus of pentapeptide, thus blocking the addition of subunits to the peptidoglycan backbone. The resistance to VCM was first described among enterococci in the late 1980s in Europe. Subsequently, vancomycin-resistant enteococci (VRE) have been observed in many countries. The genes encoding resistance are carried on plasmids that can tranfer themselves from cell to cell and on tranponsons that can jump from plamids to the chromosome. Up to now, at least six resistance operon types are characterized, namely VanA, VanB, VanC, VanD, VanE and VanG. The VanA and VanB operons are detected on plasmids or in the chromosome, whereas the rest are found in the chromosome. In addition, Streptomyces, which is non-pathogenic, non-glycopeptide-producing actinomycete, also shows high-level resistance to VCM. In Streptomyces, novel genes (vanK and vanJ) are characterized with no counterparts found in the resistance clusters of pathogenic bacteria. The expression of vancomycin resistance pathway is induced by the VanS-VanR two component system, and D-Ala-D-Lac or D-Ala-D-Ser dipsipeptides are formed in place of D-Ala-D-Ala dipeptide. Thus, VCM cannot bind to pentadepsipeptide[D-Lac] or pentadepsipeptide[D-Ser]. The D-Ala-D-Lac variation shows high levels of resistance to VCM, especially in VanA type, wheras the D-Ala-D-Ser variation shows low levels of resistance. The modified pepidoglycan can interact with cross-linking enzymes (PBPs), thus cell wall is successfully formed.

## Genes
* PVK74_07200: M15 family metallopeptidase [K08641; EC 3.4.13.22]
* PVK74_26170: M15 family metallopeptidase [K08641; EC 3.4.13.22]
* PVK74_21010: D-alanine--D-alanine ligase [K01921; EC 6.3.2.4]
* PVK74_26165: D-alanine--D-alanine ligase [K01921; EC 6.3.2.4]
* PVK74_27925: D-alanine--D-alanine ligase [K01921; EC 6.3.2.4]
* alr (PVK74_17410): alanine racemase [K01775; EC 5.1.1.1]
* PVK74_12490: UDP-N-acetylmuramoyl-tripeptide--D-alanyl-D-alanine ligase [K01929; EC 6.3.2.10]
* mraY (PVK74_12485): phospho-N-acetylmuramoyl-pentapeptide-transferase [K01000; EC 2.7.8.13]
* murG (PVK74_12475): undecaprenyldiphospho-muramoylpentapeptide beta-N-acetylglucosaminyltransferase [K02563; EC 2.4.1.227]
* PVK74_04410: endonuclease/exonuclease/phosphatase family protein [K18353]
